DNA replication in Thalassiosira oceanica

Class: Genetic information processing. Proteins placed by automatic annotation (unreviewed entries).

Member: ribonucleoside-diphosphate reductase (EC 1.17.4.1). Genes: THAOC_35666 (K0R0K7), THAOC_21121 (K0S1U4)
  a 2'-deoxyribonucleoside 5'-diphosphate + [thioredoxin]-disulfide + H2O = a ribonucleoside 5'-diphosphate + [thioredoxin]-dithiol [RHEA:23252]
